Organism: Rhodococcus rhodnii LMG 5362. Proteins placed by automatic annotation (unreviewed entries).

Member: apolipoprotein N-acyltransferase (EC 2.3.1.269). Genes: lnt (Rrhod_0157, R7WW22)
  N-terminal S-1,2-diacyl-sn-glyceryl-L-cysteinyl-[lipoprotein] + a glycerophospholipid = N-acyl-S-1,2-diacyl-sn-glyceryl-L-cysteinyl-[lipoprotein] + a 2-acyl-sn-glycero-3-phospholipid + H(+) [RHEA:48228]

Pathway: lipoprotein biosynthesis (N-acyl transfer) (protein modification) in Rhodococcus rhodnii LMG 5362.
